Ciclev10032285m.g targets
Citrus clementina, PlantRegMap

Method: promoter scan with the factor's binding motif, no further support

Genes with the motif in their promoter (300):
Ciclev10018384m.g, Ciclev10018255m.g, Ciclev10003686m.g, Ciclev10000565m.g, Ciclev10024728m.g, Ciclev10000198m.g, Ciclev10024937m.g, Ciclev10029153m.g, Ciclev10017285m.g, Ciclev10015070m.g, Ciclev10006223m.g, Ciclev10024395m.g, Ciclev10005668m.g, Ciclev10021479m.g, Ciclev10025235m.g, Ciclev10027322m.g, Ciclev10012646m.g, Ciclev10005570m.g, Ciclev10005747m.g, Ciclev10005168m.g, Ciclev10018071m.g, Ciclev10006422m.g, Ciclev10018332m.g, Ciclev10006107m.g, Ciclev10022616m.g,
Ciclev10024995m.g, Ciclev10007687m.g, Ciclev10011728m.g, Ciclev10007490m.g, Ciclev10004230m.g, Ciclev10032228m.g, Ciclev10026896m.g, Ciclev10002984m.g, Ciclev10003957m.g, Ciclev10014964m.g, Ciclev10013804m.g, Ciclev10012511m.g, Ciclev10006904m.g, Ciclev10029448m.g, Ciclev10017785m.g, Ciclev10001029m.g, Ciclev10024987m.g, Ciclev10007465m.g, Ciclev10005211m.g, Ciclev10019772m.g, Ciclev10012495m.g, Ciclev10014674m.g, Ciclev10003569m.g, Ciclev10003164m.g, Ciclev10030408m.g,
Ciclev10003772m.g, Ciclev10027430m.g, Ciclev10012374m.g, Ciclev10003505m.g, Ciclev10031175m.g, Ciclev10007882m.g, Ciclev10020074m.g, Ciclev10003283m.g, Ciclev10025039m.g, Ciclev10030554m.g, Ciclev10015069m.g, Ciclev10015599m.g, Ciclev10026937m.g, Ciclev10000629m.g, Ciclev10013583m.g, Ciclev10023964m.g, Ciclev10010937m.g, Ciclev10033907m.g, Ciclev10020346m.g, Ciclev10002888m.g, Ciclev10025828m.g, Ciclev10008327m.g, Ciclev10002186m.g, Ciclev10027682m.g, Ciclev10030113m.g,
Ciclev10024418m.g, Ciclev10032176m.g, Ciclev10033718m.g, Ciclev10000134m.g, Ciclev10031118m.g, Ciclev10013360m.g, Ciclev10021951m.g, Ciclev10017739m.g, Ciclev10027466m.g, Ciclev10010908m.g, Ciclev10021254m.g, Ciclev10020595m.g, Ciclev10028228m.g, Ciclev10030007m.g, Ciclev10029076m.g, Ciclev10002409m.g, Ciclev10019043m.g, Ciclev10023543m.g, Ciclev10018735m.g, Ciclev10016942m.g, Ciclev10011989m.g, Ciclev10011406m.g, Ciclev10008448m.g, Ciclev10028470m.g, Ciclev10024065m.g,
Ciclev10002815m.g, Ciclev10009212m.g, Ciclev10006854m.g, Ciclev10007294m.g, Ciclev10029126m.g, Ciclev10011255m.g, Ciclev10025194m.g, Ciclev10006074m.g, Ciclev10030651m.g, Ciclev10017320m.g, Ciclev10021773m.g, Ciclev10023388m.g, Ciclev10023123m.g, Ciclev10018611m.g, Ciclev10032350m.g, Ciclev10001991m.g, Ciclev10017983m.g, Ciclev10005751m.g, Ciclev10003865m.g, Ciclev10008921m.g, Ciclev10011513m.g, Ciclev10004101m.g, Ciclev10012386m.g, Ciclev10008002m.g, Ciclev10030204m.g,
Ciclev10019222m.g, Ciclev10021130m.g, Ciclev10000136m.g, Ciclev10004203m.g, Ciclev10024341m.g, Ciclev10011807m.g, Ciclev10024568m.g, Ciclev10003730m.g, Ciclev10004576m.g, Ciclev10023500m.g, Ciclev10020519m.g, Ciclev10021721m.g, Ciclev10013196m.g, Ciclev10017486m.g, Ciclev10017073m.g, Ciclev10033306m.g, Ciclev10014317m.g, Ciclev10019598m.g, Ciclev10020540m.g, Ciclev10027730m.g, Ciclev10000618m.g, Ciclev10009534m.g, Ciclev10027247m.g, Ciclev10003634m.g, Ciclev10033494m.g,
Ciclev10007914m.g, Ciclev10009916m.g, Ciclev10031859m.g, Ciclev10024541m.g, Ciclev10026072m.g, Ciclev10013155m.g, Ciclev10025057m.g, Ciclev10019053m.g, Ciclev10028095m.g, Ciclev10001083m.g, Ciclev10019333m.g, Ciclev10023610m.g, Ciclev10000725m.g, Ciclev10019473m.g, Ciclev10009076m.g, Ciclev10030041m.g, Ciclev10008481m.g, Ciclev10024841m.g, Ciclev10009334m.g, Ciclev10025915m.g, Ciclev10016916m.g, Ciclev10005624m.g, Ciclev10022077m.g, Ciclev10004049m.g, Ciclev10027311m.g,
Ciclev10028667m.g, Ciclev10003917m.g, Ciclev10004418m.g, Ciclev10009887m.g, Ciclev10018804m.g, Ciclev10026863m.g, Ciclev10018817m.g, Ciclev10026393m.g, Ciclev10001859m.g, Ciclev10031831m.g, Ciclev10013551m.g, Ciclev10012147m.g, Ciclev10026074m.g, Ciclev10025796m.g, Ciclev10010175m.g, Ciclev10001753m.g, Ciclev10024849m.g, Ciclev10014723m.g, Ciclev10017566m.g, Ciclev10003253m.g, Ciclev10026004m.g, Ciclev10007325m.g, Ciclev10029044m.g, Ciclev10007471m.g, Ciclev10024270m.g,
Ciclev10011985m.g, Ciclev10015613m.g, Ciclev10013568m.g, Ciclev10008155m.g, Ciclev10017794m.g, Ciclev10018546m.g, Ciclev10028738m.g, Ciclev10014323m.g, Ciclev10008761m.g, Ciclev10031097m.g, Ciclev10003217m.g, Ciclev10009699m.g, Ciclev10007202m.g, Ciclev10025904m.g, Ciclev10007594m.g, Ciclev10018267m.g, Ciclev10021328m.g, Ciclev10032922m.g, Ciclev10022095m.g, Ciclev10013319m.g, Ciclev10016857m.g, Ciclev10031264m.g, Ciclev10000205m.g, Ciclev10031461m.g, Ciclev10022110m.g,
Ciclev10033075m.g, Ciclev10006675m.g, Ciclev10017693m.g, Ciclev10003894m.g, Ciclev10031193m.g, Ciclev10030800m.g, Ciclev10007927m.g, Ciclev10013560m.g, Ciclev10023271m.g, Ciclev10005028m.g, Ciclev10016232m.g, Ciclev10013666m.g, Ciclev10015833m.g, Ciclev10013997m.g, Ciclev10008786m.g, Ciclev10001538m.g, Ciclev10018017m.g, Ciclev10013721m.g, Ciclev10020687m.g, Ciclev10019537m.g, Ciclev10007703m.g, Ciclev10014642m.g, Ciclev10000217m.g, Ciclev10020371m.g, Ciclev10016002m.g,
Ciclev10024111m.g, Ciclev10029483m.g, Ciclev10023615m.g, Ciclev10023293m.g, Ciclev10032183m.g, Ciclev10024976m.g, Ciclev10003313m.g, Ciclev10030248m.g, Ciclev10019820m.g, Ciclev10027162m.g, Ciclev10029658m.g, Ciclev10013431m.g, Ciclev10013347m.g, Ciclev10005385m.g, Ciclev10010967m.g, Ciclev10020271m.g, Ciclev10021253m.g, Ciclev10009652m.g, Ciclev10001187m.g, Ciclev10008615m.g, Ciclev10016684m.g, Ciclev10004694m.g, Ciclev10013616m.g, Ciclev10001326m.g, Ciclev10028040m.g,
Ciclev10007734m.g, Ciclev10014856m.g, Ciclev10030255m.g, Ciclev10009208m.g, Ciclev10016463m.g, Ciclev10021203m.g, Ciclev10013905m.g, Ciclev10023749m.g, Ciclev10027005m.g, Ciclev10018447m.g, Ciclev10013481m.g, Ciclev10021820m.g, Ciclev10032585m.g, Ciclev10012459m.g, Ciclev10023979m.g, Ciclev10001788m.g, Ciclev10016374m.g, Ciclev10031552m.g, Ciclev10006785m.g, Ciclev10003069m.g, Ciclev10025530m.g, Ciclev10023913m.g, Ciclev10014628m.g, Ciclev10029913m.g, Ciclev10009981m.g
